# Selenom
Organism: Mus musculus (translated from human by orthology)
Evidence: text mining, prediction, high-throughput screens or automatic expansion of pathway diagrams; not curated as such by hand
Identifier: Q8VHC3
Protein name: Selenoprotein M

Text-mined or predicted regulation:
1. Transcription factors without a cited paper, each regulates transcription of Selenom: Ctcf [ENCODE-proximal]